Organism: Agromyces ramosus. Proteins placed by automatic annotation (unreviewed entries).

Sub-pathway: L-ectoine from L-aspartate 4-semialdehyde
Step 1 of 3: diaminobutyrate--2-oxoglutarate transaminase (EC 2.6.1.76). Genes: EV187_0768 (A0A4Q7MNS8)
  L-2,4-diaminobutanoate + 2-oxoglutarate = L-aspartate 4-semialdehyde + L-glutamate [RHEA:11160]

Pathway: ectoine biosynthesis (amine and polyamine biosynthesis) in Agromyces ramosus.
